A KEGG organism pathway
Organism: Psychrobacter arcticus (Prokaryotes > Bacteria > other Gammaproteobacteria > Psychrobacter)
Derived from the reference map by orthology, which does not show that the pathway is active here.

[Reactions]
- L-Alanine <=> D-Alanine (R00401, EC 5.1.1.1). Catalysed by alanine racemase: alr (Psyc_0958).
- D-Alanine => D-Alanyl-D-alanine. ATP + 2 D-Alanine <=> ADP + Orthophosphate + D-Alanyl-D-alanine (R01150, EC 6.3.2.4). Catalysed by D-alanine-D-alanine ligase: ddlB (Psyc_1749).
- D-Glutamate => UDP-N-acetylmuramoyl-L-alanyl-D-glutamate. ATP + UDP-N-acetylmuramoyl-L-alanine + D-Glutamate <=> ADP + Orthophosphate + UDP-N-acetylmuramoyl-L-alanyl-D-glutamate (R02783, EC 6.3.2.9). Catalysed by UDP-N-acetylmuramoylalanine--D-glutamate ligase: murD (Psyc_2040).
- L-Glutamate <=> D-Glutamate (R00260, EC 5.1.1.3). Catalysed by glutamate racemase: Psyc_1954.
- D-Phenylalanine => Phenylpyruvate. D-Phenylalanine + H2O + Quinone <=> Phenylpyruvate + Ammonia + Hydroquinone (R01374, EC 1.4.5.1). Catalysed by D-amino-acid dehydrogenase: dadA (Psyc_0158).
- LL-2,6-Diaminoheptanedioate <=> meso-2,6-Diaminoheptanedioate (R02735, EC 5.1.1.7). Catalysed by diaminopimelate epimerase: dapF (Psyc_0200).
- meso-2,6-Diaminoheptanedioate => L-Lysine. meso-2,6-Diaminoheptanedioate <=> L-Lysine + CO2 (R00451, EC 4.1.1.20). Catalysed by diaminopimelate decarboxylase: lysA (Psyc_0199).

[Compounds on the reference map, across all species]
Pyruvate; L-Glutamate; 2-Oxoglutarate; Oxaloacetate; Glycine; L-Alanine; L-Lysine; L-Aspartate; L-Arginine; L-Glutamine; L-Serine; L-Methionine; L-Ornithine; L-Phenylalanine; Acetaldehyde; L-Cysteine; D-Alanine; Putrescine; L-Histidine; L-Proline; Phenylpyruvate; L-Threonine; D-Glutamate; D-Aspartate; 5-Aminopentanoate; 2,5-Dioxopentanoate; D-Ornithine; N-Acetyl-L-glutamate; LL-2,6-Diaminoheptanedioate; meso-2,6-Diaminoheptanedioate; UDP-N-acetylmuramoyl-L-alanyl-D-glutamate; D-Lysine; D-Serine; D-Proline; D-Arginine; D-Cysteine; D-Glutamine; D-Threonine; D-Methionine; D-Alanyl-D-alanine; 5-Amino-2-oxopentanoic acid; Hydroxyproline; 4-Methylthio-2-oxobutanoic acid; Bacitracin; Cadaverine; D-Lombricine; 5-Oxo-D-proline; D-Phenylalanine; N-Phospho-D-lombricine; 6-Amino-2-oxohexanoate; 2-Amino-4-oxopentanoic acid; cis-4-Hydroxy-D-proline; 1-Pyrroline-2-carboxylate; 5-Guanidino-2-oxopentanoate; 5-D-Glutamyl-D-glutamyl-peptide; (2R,4S)-2,4-Diaminopentanoate; O-D-Alanyl-poly(ribitol phosphate); 1-Pyrroline-4-hydroxy-2-carboxylate; D-Alanyl-alanyl-poly(glycerolphosphate); (2R,5S)-2,5-Diaminohexanoate; N-Acetyl-D-phenylalanine; 2-Amino-5-oxohexanoate; Linatine; 2-Oxo-4-hydroxy-5-aminovalerate; Pyrrole-2-carboxylate; D-Histidine; Staphylopine; (2S)-2-Amino-4-{[(1R)-1-carboxy-2-(1H-imidazol-4-yl)ethyl]amino}butanoate; N-Acetyl-D-glutamate

This pathway is D-Amino acid metabolism - Psychrobacter arcticus.
KEGG pathway par00470
Class: Metabolism > Metabolism of other amino acids

[Related pathways]
- Glycolysis / Gluconeogenesis; Citrate cycle (TCA cycle); Alanine, aspartate and glutamate metabolism; Glycine, serine and threonine metabolism; Cysteine and methionine metabolism; Lysine biosynthesis; Lysine degradation; Arginine and proline metabolism; Histidine metabolism; Phenylalanine metabolism; Peptidoglycan biosynthesis; Pyruvate metabolism
